2-deoxy-D-ribose 1-phosphate degradation in Plasmodium reichenowi

Class: Carbohydrate degradation. Proteins placed by automatic annotation (unreviewed entries).

Other members. Genes: PRCDC_1021000 (A0A060RTJ0)
